One subsystem of Gut microbiome atlas model msp_0191, a genome-scale metabolic model of unclassified Butyricimonas (metagenomic species pangenome msp_0191): 18 reactions.
The model file names no subsystems; reactions are grouped by the subsystem or pathway that their identifiers have in BiGG, VMH, KEGG or MetaCyc, so a group may be only a fragment of its pathway.

reaction | equation | compartment | EC | gene rule | PMID
UDPglucose 4-epimerase | UDP-glucose ⇌ UDP-galactose | cytosol | 5.1.3.2 | - | -
UDP-D-galactopyranose furanomutase | UDP-galactose ⇌ UDP-D-galacto-1,4-furanose | cytosol | 5.4.99.9 | - | -
UDPglucose:alpha-D-galactose-1-phosphate uridylyltransferase | UDP-glucose + D-Galactose 1-phosphate ⇌ UDP-galactose + Glucose-1-phosphate | cytosol | 2.7.7.12 | - | -
Galactosylglycerol galactohydrolase | H2O + Galactosylglycerol → Glycerol + Galactose | cytosol | 3.2.1.22 | - | -
ATP:D-galactose 1-phosphotransferase | ATP + Galactose → ADP + D-Galactose 1-phosphate | cytosol | 2.7.1.6 | - | -
1-alpha-D-Galactosyl-myo-inositol galactohydrolase | H2O + Galactinol → Galactose + L-Inositol | cytosol | 3.2.1.22 | - | -
Epimelibiose galactohydrolase | H2O + Epimelibiose → Galactose + D-Mannose | cytosol | 3.2.1.22 | - | -
Melibiitol galactohydrolase | H2O + Melibiitol → Galactose + Sorbitol | cytosol | 3.2.1.22 | - | -
ATP:D-tagatose-6-phosphate 1-phosphotransferase | ATP + D-Tagatose 6-phosphate → ADP + D-Tagatose 1,6-biphosphate | cytosol | 2.7.1.11, 2.7.1.144, 2.7.1.145, 2.7.1.56 | - | -
ITP:D-Tagatose 6-phosphate 1-phosphotransferase | ITP + D-Tagatose 6-phosphate ⇌ IDP + D-Tagatose 1,6-biphosphate | cytosol | 2.7.1.11 | - | -
CTP:D-Tagatose 6-phosphate 1-phosphotransferase | CTP + D-Tagatose 6-phosphate → CDP + D-Tagatose 1,6-biphosphate | cytosol | 2.7.1.11 | - | -
UTP:D-Tagatose 6-phosphate 1-phosphotransferase | UTP + D-Tagatose 6-phosphate → UDP + D-Tagatose 1,6-biphosphate | cytosol | 2.7.1.11 | - | -
a-galactosidase (stachyose) | H2O + Stachyose → Galactose + Melitose | cytosol | 3.2.1.22 | - | -
Raffinose galactohydrolase | H2O + Melitose → Sucrose + Galactose | cytosol | 3.2.1.22 | - | -
alpha-D-Glucoside glucohydrolase | H2O + Sucrose → D-Glucose + D-Fructose | cytosol | 3.2.1.20, 3.2.1.26, 3.2.1.48 | - | -
rxn03838 | H2O + Manninotriose → Galactose + Melibiose | cytosol | 3.2.1.22 | - | -
alpha-D-Glucoside glucohydrolase | H2O + Melibiose → D-Glucose + Galactose | cytosol | 3.2.1.20, 3.2.1.22 | - | -
Protein-N(pai)-phosphohistidine:N-Acetyl-D-galactosamine | H+ + N-Acetyl-D-chondrosamine + Protein N-pros-phosphohistidine → N-Acetyl-D-galactosamine 6-phosphate + Protein histidine | cytosol | 2.7.1.69 | - | -

Subsystem: Galactose metabolism